Organism: Rattus norvegicus (translated from human by orthology)
Modification: phosphorylation
Evidence: text mining, prediction, high-throughput screens or automatic expansion of pathway diagrams; not curated as such by hand; the effect may be indirect

Proteins and sites reported downstream:
- Chek1: Ser345 [REACH; PMID 29361157]

Upstream protein: Ssb